L-methionine biosynthesis via de novo pathway in Aquimarina algiphila

Class: Amino-acid biosynthesis. Proteins placed by automatic annotation (unreviewed entries).

Sub-pathway: L-homocysteine from O-succinyl-L-homoserine
Step 1 of 1. Genes: metZ (FOF46_06345, A0A554VNH8)
  O-succinyl-L-homoserine + hydrogen sulfide = L-homocysteine + succinate [RHEA:27826]

Sub-pathway: L-homoserine from L-aspartate
Step 1 of 3: aspartate kinase (EC 2.7.2.4). Genes: FOF46_15420 (A0A554VIS2), FOF46_07850 (A0A554VMS3)
  L-aspartate + ATP = 4-phospho-L-aspartate + ADP [RHEA:23776]
Step 1 of 3: aspartate kinase (EC 2.7.2.4); homoserine dehydrogenase (EC 1.1.1.3). Genes: thrA (FOF46_06330, A0A554VNG1), thrA (FOF46_00305, A0A554VRZ3)
  L-aspartate + ATP = 4-phospho-L-aspartate + ADP [RHEA:23776]
  L-homoserine + NAD(+) = L-aspartate 4-semialdehyde + NADH + H(+) [RHEA:15757]
  L-homoserine + NADP(+) = L-aspartate 4-semialdehyde + NADPH + H(+) [RHEA:15761]
Step 2 of 3: aspartate-semialdehyde dehydrogenase (EC 1.2.1.11). Genes: asd (FOF46_19890, A0A554VGC7)
  L-aspartate 4-semialdehyde + phosphate + NADP(+) = 4-phospho-L-aspartate + NADPH + H(+) [RHEA:24284]

Sub-pathway: L-methionine from L-homocysteine (MetH route)
Step 1 of 1: methionine synthase (EC 2.1.1.13). Genes: metH (FOF46_06425, A0A554VNI9)
  (6S)-5-methyl-5,6,7,8-tetrahydrofolate + L-homocysteine = (6S)-5,6,7,8-tetrahydrofolate + L-methionine [RHEA:11172]
